Triacylglycerol biosynthesis in Alteromonas confluentis

Class: Glycerolipid metabolism. Proteins placed by automatic annotation (unreviewed entries).

Member: diacylglycerol O-acyltransferase (EC 2.3.1.20). Genes: BFC18_11245 (A0A1E7ZC08)
  an acyl-CoA + a 1,2-diacyl-sn-glycerol = a triacyl-sn-glycerol + CoA [RHEA:10868]
